L-alanine degradation via transaminase pathway in Atrichornis clamosus

Class: Amino-acid degradation. Proteins placed by automatic annotation (unreviewed entries).

Sub-pathway: pyruvate from L-alanine
Step 1 of 1: alanine transaminase (EC 2.6.1.2). Genes: Gpt2 (ATRCLA_R12904, A0A852PDR3)
  L-alanine + 2-oxoglutarate = pyruvate + L-glutamate [RHEA:19453]
